Phagosome - Metarhizium acridum
KEGG pathway maw04145
Organism: Metarhizium acridum (Eukaryotes > Fungi > Ascomycetes > Sordariomycetes)
The steps and any description are KEGG's general ones. This genome's genes are matched to them by orthology.
Class: Cellular Processes > Transport and catabolism

Phagocytosis is the process of taking in relatively large particles by a cell, and is a central mechanism in the tissue remodeling, inflammation, and defense against infectious agents. A phagosome is formed when the specific receptors on the phagocyte surface recognize ligands on the particle surface. After formation, nascent phagosomes progressively acquire digestive characteristics. This maturation of phagosomes involves regulated interaction with the other membrane organelles, including recycling endosomes, late endosomes and lysosomes. The fusion of phagosomes and lysosomes releases toxic products that kill most bacteria and degrade them into fragments. However, some bacteria have strategies to escape the bactericidal mechanisms associated with phagocytosis and survive within host phagocytes.

## Interactions and regulation (reference wiring, genes placed by orthology)
  Key: -> activation, -| inhibition, => induced expression, =| repressed expression, --- binding, -+- dissociation, ..> indirect effect, -/- lost interaction, ... state change.
  YPT52_2 --- VPS34_1
  the complex of DYN1_1/J3458_002988 + RAB7 --- the complex of TUB1_3/TUB1_1 + TUB2_2/TUB2_1
  TUB1_3/TUB1_1 --- TUB2_2/TUB2_1

## Genes
  VPS34_1 (90962933): phosphatidylinositol 3-kinase [K00914; EC 2.7.1.137]
  MDM12_1 (19249837): 1-phosphatidylinositol-3-phosphate 5-kinase [K00921; EC 2.7.1.150]
  PHO8 (19245982): alkaline phosphatase [K01077; EC 3.1.3.1]
  J3458_021844 (19249900): alkaline phosphatase [K01077; EC 3.1.3.1]
  VMA13 (19248534): V-type H+-transporting ATPase subunit H [K02144]
  VMA1_1 (19246396): V-type H+-transporting ATPase subunit A [K02145; EC 7.1.2.2]
  VMA6_1 (19247909): V-type H+-transporting ATPase subunit d [K02146]
  VMA2 (19249966): V-type H+-transporting ATPase subunit B [K02147]
  VMA5 (19248922): V-type H+-transporting ATPase subunit C [K02148]
  VMA8 (19253608): V-type H+-transporting ATPase subunit D [K02149]
  VMA4_1 (19245169): V-type H+-transporting ATPase subunit E [K02150]
  VMA7_2 (19252225): V-type H+-transporting ATPase subunit F [K02151]
  VMA10 (19246772): V-type H+-transporting ATPase subunit G [K02152]
  VPH1_2 (19247220): V-type H+-transporting ATPase subunit a [K02154]
  VMA11 (19245127): V-type H+-transporting ATPase 16kDa proteolipid subunit [K02155]
  CUP5_1 (19245459): V-type H+-transporting ATPase 16kDa proteolipid subunit [K02155]
  J3458_008938 (19249357): V-type H+-transporting ATPase 16kDa proteolipid subunit [K02155]
  VMA16_1 (19246023): V-type H+-transporting ATPase 21kDa proteolipid subunit [K03661]
  VMA16_2 (19251055): V-type H+-transporting ATPase 21kDa proteolipid subunit [K03661]
  RAC1 (19251893): Ras-related C3 botulinum toxin substrate 1 [K04392]
  J3458_021923 (19251539): dynactin 1 [K04648]
  J3458_018018 (19253537): protein transport protein SEC61 subunit gamma and related proteins [K07342]
  TUB1_3 (19247517): tubulin alpha [K07374]
  TUB1_1 (19249968): tubulin alpha [K07374]
  TUB2_2 (19246087): tubulin beta [K07375]
  TUB2_1 (19247038): tubulin beta [K07375]
  YPT52_2 (19251583): Ras-related protein Rab-5B [K07888]
  RAB7 (19248235): Ras-related protein Rab-7A [K07897; EC 3.6.5.2]
  J3458_003059 (19248105): calnexin [K08054]
  J3458_004830 (90962375): calnexin [K08054]
  VPS15_2 (90964020): phosphoinositide-3-kinase, regulatory subunit 4 [K08333; EC 2.7.11.1]
  VPS30_2 (90963851): beclin [K08334]
  atg12 (19247050): ubiquitin-like protein ATG12 [K08336]
  ATG5_1 (19248214): autophagy-related protein 5 [K08339]
  atg8 (19253075): GABA(A) receptor-associated protein [K08341]
  ATG4 (19244435): cysteine protease ATG4 [K08342; EC 3.4.22.-]
  ATG3_1 (19249672): ubiquitin-like-conjugating enzyme ATG3 [K08343]
  SEC22_1 (19251022): vesicle transport protein SEC22 [K08517]
  SBH1 (19251940): protein transport protein SEC61 subunit beta [K09481]
  MRL1_1 (19252840): cation-dependent mannose-6-phosphate receptor [K10089]
  DYN1_1 (19252400): dynein cytoplasmic 1 heavy chain [K10413]
  J3458_002988 (19247488): dynein cytoplasmic 1 intermediate chain [K10415]
  DYN2 (90963868): dynein light chain LC8-type [K10418]
  J3458_009403 (19245163): dynein light chain roadblock-type [K10419]
  J3458_006853 (19250651): dynactin 4 [K10426]
  J3458_005889 (19252331): dynactin 5 [K10427]
  J3458_000359 (19247706): dynactin 6 [K10428]
  SEC61_2 (19251625): protein transport protein SEC61 subunit alpha [K10956]
  VPS27_1 (19246961): hepatocyte growth factor-regulated tyrosine kinase substrate [K12182]
  J3458_003150 (19247355): Rab5 GDP/GTP exchange factor [K20131]
  VPS11_2 (19247088): vacuolar protein sorting-associated protein 11 [K20179]
  vps16_3 (19248442): vacuolar protein sorting-associated protein 16 [K20180]
  PEP3 (19249358): vacuolar protein sorting-associated protein 18 [K20181]
  J3458_004713 (19245304): vacuolar protein sorting-associated protein 33A [K20182]
  J3458_004712 (90962351): vacuolar protein sorting-associated protein 33A [K20182]
  VAM6 (19246166): Vam6/Vps39-like protein vacuolar protein sorting-associated protein 39 [K20183]
  VPS41 (19253795): vacuolar protein sorting-associated protein 41 [K20184]
  MON1_1 (19250472): vacuolar fusion protein MON1 [K20195]
  J3458_015652 (19251986): UV radiation resistance-associated gene protein [K21249]
  J3458_021699 (19245799): NADPH oxidase 2 [K21421; EC 1.-.-.-]
  J3458_002748 (90961925): voltage-gated hydrogen channel 1 [K22644]
